EMBL GEMs Chryseobacterium taihuense CGMCC 1 10941, a genome-scale metabolic model of Chryseobacterium taihuense CGMCC 1 10941: subsystems with one or two reactions
The model file names no subsystems; reactions are grouped by the subsystem or pathway that their identifiers have in BiGG, VMH, KEGG or MetaCyc, so a group may be only a fragment of its pathway.

Ubiquinone and other terpenoid-quinone biosynthesis
- 2-Oxoglutarate + H+ + Isochorismate → 2-Succinyl-6-hydroxy-2,4-cyclohexadiene-1-carboxylate + CO2 + Pyruvate in the cytosol. 2 succinyl 6 hydroxy 2 4 cyclohexadiene 1 carboxylate synthase (EC 2.2.1.9, 2.5.1.64, 4.1.1.71), encoded by WP_089743440.1.

PHAs Metabolism
- (R)-3-Hydroxydecanoyl-[acyl-carrier protein] + CoA ⇌ Acyl carrier protein + (R)-Hydroxydecanoyl-CoA in the cytosol. 3 Hydroxyacyl ACPCoA Transacylase, no gene assigned.
- 3-Oxodecanoyl-CoA + H+ + NADPH ⇌ NADP+ + (R)-Hydroxydecanoyl-CoA in the cytosol. 3R  3 Hydroxyacyl CoANADP oxidoreductase (EC 1.1.1.36), encoded by WP_089741076.1.

Benzoate degradation
- CoA + 3-Oxoadipyl-CoA → Acetyl-CoA + Succinyl-CoA in the cytosol. 3-oxoadipyl-CoA thiolase (EC 2.3.1.174), encoded by WP_089745406.1.

Aminosugars metabolism
- N-Acetyl-D-glucosamine 6-phosphate ⇌ N-Acetyl-D-glucosamine 1-phosphate in the cytosol. Phosphoacetylglucosamine mutase (EC 5.4.2.3), no gene assigned.

Propanoate metabolism
- ATP + CoA + Propionate (n-C3:0) → AMP + Propanoyl-CoA + Diphosphate in the cytosol. Acetyl-CoA synthase (propionate) (EC 6.2.1.17), encoded by WP_089741351.1 or WP_089745288.1.

Nucleotides and nucleic acids
- ATP + Deoxycytidine → ADP + DCMP + H+ in the cytosol. Deoxycytidine kinase (EC 2.7.1.145, 2.7.1.213, 2.7.1.74), encoded by WP_089742080.1.
- 2 H2O + O2 + Urate → Allantoin + CO2 + Hydrogen peroxide in the cytosol. Uricase (EC 1.7.3.3), encoded by WP_089744590.1.

Nucleotides
- DAMP + DATP ⇌ 2 DADP in the cytosol. Adenylate kinase (d form), encoded by WP_089742233.1.

IMP Biosynthesis
- 5-amino-1-(5-phospho-D-ribosyl)imidazole + CO2 ⇌ 5-amino-1-(5-phospho-D-ribosyl)imidazole-4-carboxylate + H+ in the cytosol. Phosphoribosylaminoimidazole carboxylase (EC 4.1.1.21), encoded by WP_089742449.1 and WP_089742453.1.

TCA cycle
- NAD+ + Dihydrolipoamide → H+ + NADH + Lipoamide in the cytosol. Pyruvate dehydrogenase (dihydrolipoamide dehydrogenase) reversible (EC 1.8.1.4), encoded by WP_089740928.1.
- 2-Oxoglutarate + H+ + Lipoamide ⇌ CO2 + S Succinyldihydrolipoamide in the cytosol. Oxoglutarate dehydrogenase (lipoamide) (EC 1.2.4.2), encoded by WP_089742793.1.

Glycerolipid metabolism
- D-Glyceraldehyde + H+ + NADPH → Glycerol + NADP+ in the cytosol. Alcohol dehydrogenase  glycerol  NADP (EC 1.1.1.72), encoded by WP_089741426.1.
- D-Glyceraldehyde + H2O + NAD+ → (R)-Glycerate + 2 H+ + NADH in the cytosol. D-Glyceraldehyde dehydrogenase (EC 1.2.1.3), encoded by WP_089740970.1.

Tryptophan metabolism
- H2O + NAD+ + Indole 3 acetaldehyde → 2 H+ + NADH + Indole 3 acetate in the cytosol. Aldehyde dehydrogenase (indole-3-acetaldehyde, NAD) (EC 1.2.1.3), encoded by WP_089740970.1.

Starch metabolism
- 199 H2O + Amylose (n=300 repeat units, alpha-1,4-glc) → 100 D-Glucose + 100 Maltose in the extracellular space. Amylose hydrolysis by alpha-1,4-amylase, encoded by WP_089743740.1.

Phenylalanine, tyrosine and tryptophan biosynthesis
- Chorismate + Ammonium → Anthranilate + H+ + H2O + Pyruvate in the cytosol. Anthranilate synthase 2 (EC 4.1.3.27), encoded by WP_089742746.1 and WP_089743011.1.

Respiratory chain
- 2 H+ [cytosol] + 2 Ferricytochrome c-553 [cytosol] + Menaquinol 6 [cytosol] → 4 H+ [extracellular space] + Menaquinone 6 [cytosol] + 2 Ferrocytochrome c-553 [cytosol]. BC10 new, no gene assigned.

ROS Detoxification
- 2 H+ + Hydrogen peroxide + 2 Ferrocytochrome c-553 → 2 H2O + 2 Ferricytochrome c-553 in the cytosol. CCP (EC 1.11.1.5), encoded by WP_089741208.1.

Cellulose Metabolism
- Phosphate + Cellobiose ⇌ D-Glucose 1-phosphate + D-Glucose in the cytosol. Cellobiose phosphorylase (EC 2.4.1.20), no gene assigned.

cyanophycin metabolism
- 2 H2O + Cyanophycin (multi-Larginyl-poli [L--aspartic acid]) polimer (n+2) → L-Arginine + L-Aspartate + Cyanophycin (multi-Larginyl-poli [L--aspartic acid]) polimer (n) in the cytosol. Cyanophycinase, encoded by WP_089742824.1.
- L-Arginine + L-Aspartate + 2 ATP + Cyanophycin (multi-Larginyl-poli [L--aspartic acid]) polimer (n) → 2 ADP + 2 H+ + 2 Phosphate + Cyanophycin (multi-Larginyl-poli [L--aspartic acid]) polimer (n+2) in the cytosol. Cyanophycin sinthetase, encoded by WP_089742822.1.

Membrane bioenergetics
- 4 H+ [cytosol] + 0.5 O2 [cytosol] + Menaquinol 7 [cytosol] → H2O [cytosol] + 4 H+ [extracellular space] + Menaquinone 7 [cytosol]. Menauinol oxidase  72 protons, no gene assigned.
- H+ + NADH + Menaquinone 7 → NAD+ + Menaquinol 7 in the cytosol. NADH dehydrogenase  Menaquinone 7  no proton, encoded by WP_089741101.1 or WP_089745812.1.

Purine metabolism
- ATP + Deoxyadenosine → ADP + DAMP + H+ in the cytosol. Deoxyadenosine kinase (EC 2.7.1.76), encoded by WP_089742080.1.

Fatty Acid Metabolism
- H+ + NADPH + O2 + Palmitoyl-CoA (n-C16:0CoA) → 2 H2O + Hexadecenoyl-CoA (n-C16:1CoA) + NADP+ in the cytosol. Palmitoyl CoA desaturase  n C160CoA   n C161CoA (EC 1.14.19.1), encoded by WP_089741150.1.
- H+ + NADPH + O2 + Stearoyl-CoA (n-C18:0CoA) → 2 H2O + NADP+ + Octadecenoyl-CoA (n-C18:1CoA) in the cytosol. Stearoyl CoA desaturase  n C180CoA   n C181CoA (EC 1.14.19.1), encoded by WP_089741150.1.

Folate biosynthesis
- Dihydroneopterin → Glycolaldehyde + 2 Amino 4 hydroxy 6 hydroxymethyl 7 8 dihydropteridine in the cytosol. Dihydroneopterin aldolase, encoded by WP_089742291.1 or WP_089742480.1.

UTP/CTP de novo Synthesis
- (S)-Dihydroorotate + Menaquinone 6 ⇌ Orotate + Menaquinol 6 in the cytosol. DHORD3 (EC 1.3.3.1), encoded by WP_089745850.1.

Phenylacetyl-CoA pathway
- CoA + 2 H2O + 1,2-Dihydroxy-1,2-dihydrophenylacetyl-CoA → (3S)-3-Hydroxyadipyl-CoA + Acetyl-CoA + H+ + H2 in the cytosol. 1,2-Dihydroxy-1,2-dihydrophenylacetyl-CoA Hydratase/Isomerase/Ketothiolase complex, encoded by WP_089745397.1 and WP_089745406.1 and WP_089745410.1.

Polyprenyl Metabolism
- Farnesyl diphosphate + 7 Isopentenyl diphosphate → 7 Diphosphate + All trans Decaprenyl diphosphate in the cytosol. Decaprenyl synthase (EC 2.5.1.91), encoded by WP_089741804.1.
- Isopentenyl diphosphate + All trans Decaprenyl diphosphate → Diphosphate + Undecaprenyl diphosphate in the cytosol. Undecaprenyl-diphosphate synthase, encoded by WP_089741804.1.

Central Metabolism
- Acetoacetate + Succinyl-CoA → Acetoacetyl-CoA + Succinate in the cytosol. 3-oxoacid CoA-transferase (Succinyl-CoA: acetoacetate) (EC 2.8.3.5), encoded by WP_089745311.1 or WP_089745312.1 or (WP_089745311.1 and WP_089745312.1).
- Menaquinone 8 [cytosol] + Succinate [cytosol] + 2 H+ [periplasm] → Fumarate [cytosol] + 2 H+ [cytosol] + Menaquinol 8 [cytosol]. Fumarate reductase / succinate dehydrogenase (irreversible) (periplasmic, membrane potential dissipating), encoded by WP_089743998.1 and WP_089744000.1 and WP_089744002.1.

One carbon pool by folate
- 5,6,7,8-Tetrahydrofolate + S Aminomethyldihydrolipoylprotein → 5,10-Methylenetetrahydrofolate + Ammonium + Dihydrolipolprotein in the cytosol. Glycine cleavage complex (EC 2.1.2.10), encoded by WP_089745250.1 or (WP_089745020.1 and WP_089745250.1).

Galactose metabolism
- H2O + Tryptophanyl-beta-D-glucuronide → D-Glucuronate + H+ + L-Tryptophan in the cytosol. Beta-glucuronidase (tryptophanyl), no gene assigned.
- L-Tryptophan + UDP-D-glucuronate ⇌ UDP + Tryptophanyl-beta-D-glucuronide in the cytosol. Glucuronosyltransferase (tryptophanyl), no gene assigned.

Glucan Metabolism
- 3 H2O + Beta-1,3/1,4-glucan (Barley, n=4, Glc beta1->3,4 Glc) → 4 D-Glucose in the cytosol. Glucan hydrolysis by beta-1,4- and beta-1,3 glucosidase, encoded by WP_089740885.1 or WP_089744748.1.
- 5 H2O + Beta-1,3/1,4-glucan (Barley, n=6, Glc beta1->3,4 Glc) → 6 D-Glucose in the cytosol. Glucan hydrolysis by beta-1,4- and beta-1,3 glucosidase, encoded by WP_089740885.1 or WP_089744748.1.

DGLU transport
- H+ [extracellular space] + D-Glutamate [extracellular space] → D-Glutamate [cytosol] + H+ [cytosol]. D glutamate transport in via proton symport, no gene assigned.

Glyoxylate Metabolism
- 2 Glyoxylate + H+ → 2-Hydroxy-3-oxopropanoate + CO2 in the cytosol. Glyoxalate carboligase (EC 4.1.1.47), no gene assigned.

Glycogen Metabolism
- 1124 H2O + Glycogen (n=1500 repeat units) (glc alpha 1,4/6 glc) → 750 D-Glucose + 375 Maltose in the extracellular space. Glycogen hydrolysis by samylases, encoded by WP_089743740.1.

Glutathione metabolism
- 2 Reduced glutathione + Hydrogen peroxide → Oxidized glutathione + 2 H2O in the cytosol. Glutathione peridoxase (EC 1.11.1.9), encoded by WP_089744761.1.

Butanoate metabolism
- CO2 + H2O ⇌ H+ + Bicarbonate in the cytosol. HCO3 equilibration reaction (EC 4.2.1.1), encoded by WP_089743586.1 or WP_089743589.1 (can also be spontaneous).

Terpenoid backbone biosynthesis
- Hydroxymethylglutaryl CoA → Acetoacetate + Acetyl-CoA in the cytosol. Hydroxymethylglutaryl-CoA lyase (EC 4.1.3.4), encoded by WP_089744630.1.

Citrate cycle (TCA cycle)
- Isocitrate + NAD+ ⇌ 2-Oxoglutarate + CO2 + NADH in the cytosol. Isocitrate dehydrogenase (NAD) (EC 1.1.1.41), encoded by WP_089743596.1.

Fatty acid synthesis
- Acetyl-CoA + 22 H+ + 8 Malonyl-CoA + 15 NADPH → 8 CO2 + 9 CoA + 7 H2O + 15 NADP+ + Octadecenoate (n-C18:1) in the cytosol. B-ketoacyl synthetase (n-C18:1), encoded by WP_089741583.1 and WP_089742034.1.
- Acetyl-CoA + 19 H+ + 7 Malonyl-CoA + 13 NADPH → 7 CO2 + 8 CoA + 6 H2O + Hexadecenoate (n-C16:1) + 13 NADP+ in the cytosol. B-ketoacyl synthetase (n-C16:1), encoded by WP_089741583.1 and WP_089742034.1.

Fatty acid elongation
- Acetyl-CoA + 20 H+ + 7 Malonyl-CoA + 14 NADPH → 7 CO2 + 8 CoA + 6 H2O + Hexadecanoate (n-C16:0) + 14 NADP+ in the cytosol. B-ketoacyl synthetase (palmitate, n-C16:0) (EC 2.3.1.85), encoded by WP_089741583.1 and WP_089742034.1.

Laminarine Metabolism
- H2O + Laminaribiose → 2 D-Glucose in the cytosol. Laminaribiase, encoded by WP_089740885.1.
- 14 H2O + Laminarin (n=30 repeat units, beta -1,3 glc) → 15 Laminaribiose in the extracellular space. Laminarinase (extracellular), encoded by WP_089744748.1.

Fructose and mannose metabolism
- GTP + H+ + D-Mannose 1-phosphate → GDP-D-mannose + Diphosphate in the cytosol. Mannose 1 phosphate guanylyltransferase (EC 2.7.7.13), encoded by WP_089743534.1.

Nicotinate and nicotinamide metabolism
- H+ + Nicotinate + 5-Phospho-alpha-D-ribose 1-diphosphate → Nicotinate D-ribonucleotide + Diphosphate in the cytosol. NAPRTase (EC 2.4.2.11), encoded by WP_089745133.1.

Other
- H+ + Ammonia ⇌ Ammonium in the cytosol. Ammomnium proton dissociation, spontaneous (no gene).

Biomass and maintenance functions
- ATP + H2O → ADP + H+ + Phosphate in the cytosol. Nucleoside-triphosphatase (ATP) (EC 3.6.4.9), encoded by WP_089741126.1 or WP_089741679.1 or WP_089744821.1.
- ATP + H2O → ADP + H+ + Phosphate in the cytosol. ATP maintenance requirement (EC 3.6.1.15, 3.6.1.3, 3.6.1.5), spontaneous (no gene).

Nitrite metabolism
- Nitrate + Reduced thioredoxin → H2O + Nitrite + Oxidized thioredoxin in the cytosol. NTRARz, encoded by WP_089744756.1.

Phenylalanine metabolism
- H2 + O2 + Phenylacetyl-CoA → 1,2-Dihydroxy-1,2-dihydrophenylacetyl-CoA in the cytosol. Phenylacetyl-CoA oxygenase/reductase, encoded by WP_027373980.1 and WP_089745389.1 and WP_089745394.1 and WP_089745396.1 and WP_089745479.1.

Respiration
- ATP + Diphosphate → ADP + Inorganic triphosphate in the cytosol. Polyphosphate kinase, encoded by WP_089742626.1 or WP_089744838.1.
- ATP + Phosphate → ADP + Diphosphate in the cytosol. Polyphosphate kinase, encoded by WP_089742626.1 or WP_089744838.1.

Vitamin B6 metabolism
- O2 + Pyridoxine → Hydrogen peroxide + Pyridoxal in the cytosol. Pyridoxine oxidase (EC 1.4.3.5), encoded by WP_089745255.1 or WP_089745771.1.

Pyridoxine Metabolism
- 2 Hydrogen peroxide + Pyridoxamine → 2 H2O + Ammonium + 0.5 O2 + Pyridoxal in the cytosol. Pyridoxal oxidase (EC 1.4.3.5), encoded by WP_089745771.1.

Alternate Carbon source
- H2O + Raffinose → D-Fructose + Melibiose in the periplasm. Raffinose hydrolase (EC 3.2.1.26), no gene assigned.

Pentose and glucuronate interconversions
- H+ [extracellular space] + Ribitol [extracellular space] → H+ [cytosol] + Ribitol [cytosol]. Ribitol transport in via proton symporter, no gene assigned.
- NAD+ + Ribitol ⇌ H+ + NADH + D-Ribulose in the cytosol. Ribitol dehydrogenase (EC 1.1.1.56), encoded by WP_089741089.1.

Secondary transporters
- H+ [extracellular space] + D-Sorbitol [extracellular space] → H+ [cytosol] + D-Sorbitol [cytosol]. D sorbitol transport in via proton symport, encoded by WP_089744733.1.

Alanine, aspartate and glutamate metabolism
- Pyruvate + L-Serine ⇌ L-Alanine + Hydroxypyruvate in the cytosol. Serine-pyruvate aminotransferase (EC 2.6.1.51), no gene assigned.

Lipopolysaccharide biosynthesis
- DTDP-L-rhamnose + NADP+ ⇌ DTDP-4-dehydro-6-deoxy-L-mannose + H+ + NADPH in the cytosol. DTDP-4-dehydrorhamnose reductase (EC 1.1.1.133), encoded by WP_089741811.1.

Cofactor and Prosthetic Group Metabolism
- Hydrogen peroxide + Reduced thioredoxin → 2 H2O + Oxidized thioredoxin in the cytosol. Hydrogen peroxide reductase (thioredoxin) (EC 1.11.1.16), encoded by (WP_089743907.1 and WP_089744538.1) or (WP_089744538.1 and WP_089745187.1) or (WP_089744538.1 and WP_089745619.1).

ATP-driven transport
- ATP [cytosol] + H2O [cytosol] + L-Threonine [extracellular space] → ADP [cytosol] + H+ [cytosol] + Phosphate [cytosol] + L-Threonine [cytosol]. L-threonine transport via ABC system, no gene assigned.

Aminosugar metabolism
- H2O + UDP-N-acetyl-D-glucosamine → N-Acetyl-D-mannosamine + H+ + UDP in the cytosol. UDP-N-acetyl-D-glucosamine 2-epimerase (Hydrolysis) (EC 5.1.3.7), encoded by WP_089742727.1 or WP_089743659.1.